Meiosis - yeast in Komagataella pastoris (genes given as their S. cerevisiae orthologs)
Subsystem of ecModel_batch (Yeast-Species-GEMs, ec_Komagataella_pastoris_GEM), a genome-scale metabolic model of Komagataella pastoris (genes given as their S. cerevisiae orthologs). It holds 5 reactions and 4 genes.

- D-fructose [extracellular] + H+ [extracellular] => D-fructose [cytoplasm] + H+ [cytoplasm]. D-fructose transport, encoded by HXT5 [YHR096C].
- D-galactose [extracellular] + H+ [extracellular] => D-galactose [cytoplasm] + H+ [cytoplasm]. D-galactose transport, encoded by STL1 [YDR536W] or HXT5 [YHR096C].
- D-mannose [extracellular] + H+ [extracellular] => D-mannose [cytoplasm] + H+ [cytoplasm]. D-mannose transport, encoded by HXT5 [YHR096C].
- D-glucose [extracellular] => D-glucose [cytoplasm]. glucose transport, encoded by HXT5 [YHR096C] or MAL11 [YGR289C] or STL1 [YDR536W].
- ATP + 6.0386e-08 prot_P08678 => 3',5'-cyclic AMP + diphosphate in the cytoplasm. adenylate cyclase (No1), encoded by CYR1 [YJL005W].